Lipid metabolism > lipid degradation > triacylglycerol lipase activities > diacyl-/triacylglycerol lipase activities > lipase (LIP)
Elaeis guineensis, MapMan bin assignment (PLAZA 5.0)

Identifier: 5.7.1.2.2
Parent bin: Lipid metabolism > lipid degradation > triacylglycerol lipase activities > diacyl-/triacylglycerol lipase activities

Genes assigned to this bin (7):
- p5.00_sc00037_p0019
- p5.00_sc00037_p0096
- p5.00_sc00037_p0097
- p5.00_sc00078_p0027
- p5.00_sc00078_p0028
- p5.00_sc00109_p0022
- p5.00_sc00109_p0038
